Nutrient uptake > nitrogen assimilation > systemic nitrogen signalling > signalling polypeptide (CEPD)
Lactuca sativa, MapMan bin assignment (PLAZA 5.0)

Identifier: 25.1.1.3
Parent bin: Nutrient uptake > nitrogen assimilation > systemic nitrogen signalling

Genes assigned to this bin (5):
- Lsat_1_v5_gn_5_189001
- Lsat_1_v5_gn_5_189600
- Lsat_1_v5_gn_5_189620
- Lsat_1_v5_gn_5_189641
- Lsat_1_v5_gn_9_2380
